IgSF CAM signaling - Dermatophagoides pteronyssinus (European house dust mite)
KEGG pathway dpte04517
Organism: Dermatophagoides pteronyssinus (European house dust mite) (Eukaryotes > Animals > other Arthropods > Chelicerates)
Genes are placed on KEGG's reference pathway by orthology. The organism may not use every step.

Interactions and regulation (reference wiring, genes placed by orthology)
- Nrg binds Nrg.
- Nrg activates PlexA group (PlexA, 113789603 [PLXNA], 113789868 [PLXNA], 113794156 [PLXNA]) and 113798238 [ANK2].
- 113798238 [ANK2] binds kst group (kst, 113791596 [SPTBN1_4_5], beta-Spec, 113791301 [SPTAN], 113799869 [SPTAN]).
- 113795885 [SRC] activates Rho1/113789540 [RHOA].
- 113792728 [NTN1] binds 113796407 [UNC5].
- 113796407 [UNC5] activates csw.
- 113795885 [SRC] activates 113796407 [UNC5] by phosphorylation.
- 113798208 [PAK1] activates Cdc42 and 113788550 [RAC1]/113790534 [RAC1]/113799675 [RAC1].
- sl/113789230 [PLCG1] activates D-myo-Inositol 1,4,5-trisphosphate.
- cno activates Rap1.
- PDZ-GEF activates Rap1.
- sli binds 113798921 [ROBO2].
- 113798921 [ROBO2] activates 113797468 [ABL1].
- 113798921 [ROBO2] inhibits Akt.
- 113797468 [ABL1] inhibits arm by phosphorylation.
- Akt inhibits 113793212 [GSK3B]/113796264 [GSK3B] by phosphorylation.
- 113793212 [GSK3B]/113796264 [GSK3B] inhibits arm by phosphorylation.
- The complex of 113796825 [WASL] + mbt/113798208 [PAK1] activates 113797970 [ACTB_G1]/113799866 [ACTB_G1].
- cora binds 113791301 [SPTAN]/113799869 [SPTAN].
- 113792740 [PXN] inhibits Arf6.
- Arf6 activates 113788550 [RAC1]/113790534 [RAC1]/113799675 [RAC1].
- Lar binds Lar.
- Lar activates Liprin-alpha and ckn.
- 113788944 [NPHS1] binds 113788944 [NPHS1] and 113796029 [KIRREL]/113798263 [KIRREL].
- 113796029 [KIRREL]/113798263 [KIRREL] activates pyd, 113795105 [NCK2] and the complex of baz + par-6 + aPKC.
- 113795105 [NCK2] indirectly activates 113796825 [WASL].
- 113796825 [WASL] indirectly activates Arpc5 group (Arpc5, Arpc4, Arpc3A, Arpc1, Arp3, Arp2, Arpc2, 113796929 [ARPC3]).
- Arpc5 group activates 113797970 [ACTB_G1]/113799866 [ACTB_G1].
- 113788944 [NPHS1] activates pyd, 113795105 [NCK2] and the complex of baz + par-6 + aPKC.
- 113796029 [KIRREL]/113798263 [KIRREL] binds 113788944 [NPHS1] and 113796029 [KIRREL]/113798263 [KIRREL].
- Rho1 group (Rho1, 113789540 [RHOA], 113788550 [RAC1], 113790534 [RAC1], 113799675 [RAC1]) indirectly activates 113792740 [PXN] and 113799848 [MYLK].
- Rho1 group activates Actn.
- Actn binds 113797970 [ACTB_G1]/113799866 [ACTB_G1].
- Pkc53E/113799549 [PRKCA] indirectly activates 113794280 [P38], bsk/113796570 [JNK] and rl.
- cno activates 113792499 [LMO7], Actn, Vinc and Cdc42.
- 113792499 [LMO7] activates 113797970 [ACTB_G1]/113799866 [ACTB_G1].
- Actn activates 113797970 [ACTB_G1]/113799866 [ACTB_G1].
- Vinc activates 113797970 [ACTB_G1]/113799866 [ACTB_G1].
- 113790700 [MPP6] indirectly activates 113797970 [ACTB_G1]/113799866 [ACTB_G1].
- sl/113789230 [PLCG1] indirectly activates Calcium cation.
- sl/113789230 [PLCG1] indirectly activates rl.
- cora indirectly activates 113797970 [ACTB_G1]/113799866 [ACTB_G1].
- drk indirectly activates Pi3K92E/113798240 [PIK3R1_2_3]/113796513 [PIK3CA_B_D].
- Pi3K92E/113798240 [PIK3R1_2_3]/113796513 [PIK3CA_B_D] indirectly activates Akt.
- 113794888 [VAV] indirectly activates sl/113789230 [PLCG1].
- Pi3K92E/113798240 [PIK3R1_2_3]/113796513 [PIK3CA_B_D] indirectly activates 113790838 [PDPK1].
- 113790838 [PDPK1] indirectly activates Akt.

Genes
- Nrg (113795021): neuroglian-like [K06756]
- 113798238: ankyrin-3-like [K09255]
- 113791301: spectrin alpha chain-like [K06114]
- 113799869: spectrin alpha chain-like [K06114]
- 113791596: spectrin beta chain-like [K06115]
- kst (113791649): spectrin beta chain-like [K06115]
- beta-Spec (113795842): spectrin beta chain-like [K06115]
- 113797970: LOW QUALITY PROTEIN: actin-4-like [K05692]
- 113799866: actin, cytoplasmic A3a [K05692]
- 113789603: plexin-A4-like [K06820]
- PlexA (113789843): plexin-A2-like [K06820]
- 113789868: plexin-B-like [K06820]
- 113794156: plexin-B-like [K06820]
- 113793743: tubulin alpha-8 chain-like [K07374]
- 113796251: tubulin alpha chain [K07374]
- 113799298: tubulin alpha chain-like [K07374]
- 113788701: tubulin beta-2 chain-like [K07375]
- 113788986: tubulin beta chain [K07375]
- 113789889: tubulin beta chain-like [K07375]
- mRpS18B (113797636): tubulin beta chain-like [K07375]
- 113790798: fibroblast growth factor receptor 3-like [K04362; EC 2.7.10.1]
- cora (113793111): band 4.1-like protein 3 isoform X1 [K23961]
- Fas2 (113798377): fasciclin-2-like isoform X1 [K06491]
- Appl (113794975): amyloid-beta-like protein [K04520]
- Nrx-IV (113792789): neurexin-4-like isoform X1 [K07380]
- Sh (113788734): potassium voltage-gated channel protein Shaker-like [K04874]
- 113794228: dynein light chain 1, cytoplasmic [K10418]
- 113792728: netrin-A-like [K06843]
- 113795885: tyrosine-protein kinase Src64B-like [K05704; EC 2.7.10.2]
- 113789540: transforming protein RhoA-like [K04513]
- Rho1 (113796334): ras-like GTP-binding protein Rho1 [K04513]
- 113798208: serine/threonine-protein kinase STE20-like [K04409; EC 2.7.11.1]
- Cdc42 (113794067): cdc42 homolog [K04393]
- 113788550: ras-related C3 botulinum toxin substrate 1 [K04392]
- 113790534: ras-related C3 botulinum toxin substrate 1-like [K04392]
- 113799675: ras-related protein Rac1-like [K04392]
- 113789230: 1-phosphatidylinositol 4,5-bisphosphate phosphodiesterase gamma-1-like [K01116; EC 3.1.4.11]
- sl (113794163): 1-phosphatidylinositol 4,5-bisphosphate phosphodiesterase gamma-2-like [K01116; EC 3.1.4.11]
- 113796407: uncharacterized protein LOC113796407 [K07521]
- csw (113794101): tyrosine-protein phosphatase non-receptor type 11-like [K07293; EC 3.1.3.48]
- sli (113790802): protein slit-like [K06839]
- 113798921: protein sax-3-like [K06754]
- 113797468: probable serine/threonine-protein kinase tsuA [K06619; EC 2.7.10.2]
- Akt (113798652): RAC-beta serine/threonine-protein kinase B-like [K04456; EC 2.7.11.1]
- 113793212: glycogen synthase kinase-3-like [K03083; EC 2.7.11.26]
- 113796264: glycogen synthase kinase-3 beta-like [K03083; EC 2.7.11.26]
- arm (113788958): armadillo segment polarity protein-like [K02105]
- 113790090: probable cyclin-dependent serine/threonine-protein kinase DDB_G0292550 isoform X1 [K28621]
- 113788944: nephrin-like isoform X1 [K24496]
- 113796825: neural Wiskott-Aldrich syndrome protein-like [K23612]
- mbt (113792197): serine/threonine-protein kinase PAK mbt-like [K05736; EC 2.7.11.1]
- zip (113790003): myosin heavy chain, non-muscle-like [K10352]
- 113790995: myosin regulatory light polypeptide 9-like [K12755]
- 113791000: myosin regulatory light chain 2, smooth muscle major isoform-like [K12755]
- 113794057: myosin regulatory light chain 2-like [K12755]
- 113795253: myosin regulatory light chain 2-like [K12755]
- sqh (113792263): myosin regulatory light chain 12B-like [K12757]
- Mlc-c (113790914): myosin-2 essential light chain-like [K12751]
- 113791983: myosin-2 essential light chain-like [K12751]
- 113792740: leupaxin-like isoform X1 [K05760]
- Arf6 (113793853): ADP-ribosylation factor 6 [K07941]
- 113796029: irregular chiasm C-roughest protein-like [K25874]
- 113798263: irregular chiasm C-roughest protein-like isoform X1 [K25874]
- pyd (113799543): tight junction protein ZO-1-like isoform X1 [K05701]
- 113795105: cytoplasmic protein NCK1-like [K19862]
- Arp2 (113792956): actin-related protein 2-like isoform X1 [K17260]
- Arp3 (113795917): actin-related protein 3-like [K18584]
- Arpc1 (113792747): actin-related protein 2/3 complex subunit 1A-A-like [K05757]
- Arpc2 (113796256): actin-related protein 2/3 complex subunit 2-like [K05758]
- 113796929: actin-related protein 2/3 complex subunit 3-B-like [K05756]
- Arpc3A (113799244): actin-related protein 2/3 complex subunit 3-like [K05756]
- Arpc4 (113797400): actin-related protein 2/3 complex subunit 4-like [K05755]
- Arpc5 (113798925): actin-related protein 2/3 complex subunit 5-C-like [K05754]
- baz (113792317): uncharacterized protein LOC113792317 [K04237]
- par-6 (113791139): uncharacterized membrane protein DDB_G0293934-like [K06093]
- aPKC (113789512): protein kinase C iota type-like [K06069; EC 2.7.11.13]
- Pkc53E (113798722): protein kinase C, brain isozyme-like [K02677; EC 2.7.11.13]
- 113799549: calcium-dependent protein kinase C-like [K02677; EC 2.7.11.13]
- 113794280: mitogen-activated protein kinase 14-like [K04441; EC 2.7.11.24]
- 113796570: stress-activated protein kinase JNK-like [K04440; EC 2.7.11.24]
- bsk (113799120): stress-activated protein kinase JNK-like isoform X1 [K04440; EC 2.7.11.24]
- rl (113796445): mitogen-activated protein kinase 1-like [K04371; EC 2.7.11.24]
- 113799848: myosin light chain kinase, smooth muscle-like [K00907; EC 2.7.11.18]
- Actn (113796470): alpha-actinin-like isoform X1 [K05699]
- vap (113799481): ras GTPase-activating protein 1-like isoform X1 [K04352]
- 113795496: tyrosine-protein kinase CSK-like [K05728; EC 2.7.10.4]
- 113796513: phosphatidylinositol 3-kinase 1-like [K00922; EC 2.7.1.153]
- Pi3K92E (113798212): phosphatidylinositol 4,5-bisphosphate 3-kinase catalytic subunit delta isoform-like [K00922; EC 2.7.1.153]
- 113798240: phosphatidylinositol 3-kinase regulatory subunit alpha-like isoform X1 [K02649]
- drk (113790769): protein enhancer of sevenless 2B-like [K04364]
- 113790838: 3-phosphoinositide-dependent protein kinase 1-like [K06276; EC 2.7.11.1]
- 113792272: integrin beta-PS-like [K05719]
- 113799683: integrin beta-1-like [K05719]
- cno (113789961): afadin-like [K05702]
- PDZ-GEF (113793219): rap guanine nucleotide exchange factor 2-like [K08018]
- Rap1 (113795806): ras-related protein Rap1 [K04353]
- Lar (113796323): tyrosine-protein phosphatase Lar-like isoform X1 [K05695; EC 3.1.3.48]
- 113797585: cholinesterase-like isoform X1 [K07378]
- 113799135: neuroligin-3-like [K07378]
- 113799389: uncharacterized protein LOC113799389 [K07378]
- 113799458: uncharacterized protein LOC113799458 [K07378]
- 113799519: uncharacterized protein LOC113799519 [K07378]
- Liprin-alpha (113793223): liprin-alpha-1-like isoform X1 [K26226]
- ckn (113793880): GATA zinc finger domain-containing protein 7-like [K21952]
- 113792793: uncharacterized protein LOC113792793 isoform X1 [K20128]
- 113792826: putative uncharacterized protein DDB_G0277255 [K20128]
- 113792499: putative uncharacterized protein DDB_G0289263 isoform X1 [K06084]
- Vinc (113799558): vinculin-like isoform X1 [K05700]
- 113790700: MAGUK p55 subfamily member 6-like [K28619]
- 113794888: protein vav-like [K05730]
- 113796565: dual specificity mitogen-activated protein kinase kinase 1-like isoform X1 [K04368; EC 2.7.12.2]
